Organism: Rubritalea squalenifaciens DSM 18772. Proteins placed by automatic annotation (unreviewed entries).

Sub-pathway: 3-deoxy-D-manno-octulosonate from D-ribulose 5-phosphate
Step 2 of 3: 3-deoxy-8-phosphooctulonate synthase (EC 2.5.1.55). Genes: SAMN02745181_1416 (A0A1M6HAR7)
  D-arabinose 5-phosphate + phosphoenolpyruvate + H2O = 3-deoxy-alpha-D-manno-2-octulosonate-8-phosphate + phosphate [RHEA:14053]

Pathway: 3-deoxy-D-manno-octulosonate biosynthesis (carbohydrate biosynthesis) in Rubritalea squalenifaciens DSM 18772.
